Organism: Galbibacter orientalis DSM 19592. Proteins placed by automatic annotation (unreviewed entries).

Sub-pathway: protoheme from protoporphyrin-IX
Step 1 of 1: protoporphyrin ferrochelatase (EC 4.98.1.1); coproporphyrin ferrochelatase (EC 4.99.1.9). Genes: hemH (JoomaDRAFT_1459, I3C4D1)
  heme b + 2 H(+) = protoporphyrin IX + Fe(2+) [RHEA:22584]
  Fe-coproporphyrin III + 2 H(+) = coproporphyrin III + Fe(2+) [RHEA:49572]

Pathway: protoheme biosynthesis (porphyrin-containing compound metabolism) in Galbibacter orientalis DSM 19592.
